Coenzyme metabolism > phylloquinone biosynthesis > isochorismate synthase (ICS)
Selaginella moellendorffii, MapMan bin assignment (PLAZA 5.0)

Identifier: 7.14.2
Parent bin: Coenzyme metabolism > phylloquinone biosynthesis

Genes assigned to this bin (1):
- SMO270G0001
